MapMan bin: RNA biosynthesis > RNA polymerase II-dependent transcription > SAGA transcription co-activator complex > ADA2 component
Species: Arabidopsis thaliana
Database: MapMan bin assignment (Mercator4 X4, Ensembl Plants 39)
Identifier: 15.3.5.3
Parent bin: RNA biosynthesis > RNA polymerase II-dependent transcription > SAGA transcription co-activator complex

Genes assigned to this bin (2):
- ADA2B (ADA2 2B)
- ADA2A (ADA2 2A)
